One subsystem of Gut microbiome atlas model msp_0397, a genome-scale metabolic model of unclassified Lachnospiraceae (metagenomic species pangenome msp_0397): 8 reactions.
The model file names no subsystems; reactions are grouped by the subsystem or pathway that their identifiers have in BiGG, VMH, KEGG or MetaCyc, so a group may be only a fragment of its pathway.

1. UDP-N-acetylmuramoyl-L-alanyl-D-glutamyl-L-lysine:alanyl-D-alanine, EC 6.3.2.10
   ATP + Ala-Ala + UDP-N-acetylmuramoyl-L-alanyl-D-glutamyl-L-lysine -> ADP + Phosphate + H+ + UDP-N-acetylmuramoyl-L-alanyl-D-glutamyl-L-lysyl-D-alanyl-D-alanine  (cytosol)

2. UDP-N-acetylmuramoyl-L-alanyl-D-glutamyl-L-lysine:alanyl-D-alanine, EC 6.3.2.10
   ATP + Ala-Ala + UDP-N-acetylmuramoyl-L-alanyl-gamma-D-glutamyl-L-lysine -> ADP + Phosphate + H+ + UDPMurAc(oyl-L-Ala-D-gamma-Glu-L-Lys-D-Ala-D-Ala)  (cytosol)

3. UDPMurAc(oyl-L-Ala-D-gamma-Glu-L-Lys-D-Ala-D-Ala):undecaprenyl-, EC 2.7.8.13
   Undecaprenylphosphate + UDPMurAc(oyl-L-Ala-D-gamma-Glu-L-Lys-D-Ala-D-Ala) <-> UMP + MurAc(oyl-L-Ala-D-gamma-Glu-L-Lys-D-Ala-D-Ala)-diphospho- undecaprenol  (cytosol)

4. UDPMurAc(oyl-L-Ala-D-gamma-Glu-L-Lys-D-Ala-D-Ala):undecaprenyl-, EC 2.7.8.13
   Undecaprenylphosphate + UDP-N-acetylmuramoyl-L-alanyl-D-glutamyl-6-carboxy-L-lysyl-D-alanyl- D-alanine <-> UMP + Undecaprenyl-diphospho-N-acetylmuramoyl-L-alanyl-D-glutamyl-meso-2-6-diaminopimeloyl-D-alanyl-D-alanine  (cytosol)

5. UDP-N-acetylglucosamine-N-acetylmuramyl-(pentapeptide)pyrophosphoryl-undecaprenol N-acetylglucosamine transferase, EC 2.4.1.227
   UDP-N-acetylglucosamine + Undecaprenyl-diphospho-N-acetylmuramoyl-L-alanyl-D-glutamyl-meso-2-6-diaminopimeloyl-D-alanyl-D-alanine <-> UDP + Undecaprenyl-diphospho-N-acetylmuramoyl--N-acetylglucosamine-L-ala-D-glu-meso-2-6-diaminopimeloyl-D-ala-D-ala  (cytosol)

6. UDP-N-acetylglucosamine-N-acetylmuramyl-(pentapeptide)pyrophosphoryl-undecaprenol N-acetylglucosamine transferase, EC 2.4.1.227
   UDP-N-acetylglucosamine + MurAc(oyl-L-Ala-D-gamma-Glu-L-Lys-D-Ala-D-Ala)-diphospho- undecaprenol <-> UDP + Undecaprenyl-diphospho-N-acetylmuramoyl-(N-acetylglucosamine)-L-alanyl-gamma-D-glutamyl-L-lysyl-D-alanyl-D-alanine  (cytosol)

7. Undecaprenyl-diphospho-N-acetylmuramoyl-(N-acetylglucosamine)-, EC 6.3.1.2
   ATP + NH3 + Undecaprenyl-diphospho-N-acetylmuramoyl-(N-acetylglucosamine)-L-alanyl-gamma-D-glutamyl-L-lysyl-D-alanyl-D-alanine -> ADP + Phosphate + H+ + Undecaprenyl-diphospho-N-acetylmuramoyl-(N-acetylglucosamine)-L-alanyl-D-isoglutaminyl-L-lysyl-D-alanyl-D-alanine  (cytosol)

8. Undecaprenyl-diphosphate phosphohydrolase, EC 3.6.1.27
   H2O + Bactoprenyl diphosphate -> Phosphate + H+ + Undecaprenylphosphate  (cytosol)

Subsystem: Peptidoglycan biosynthesis